Flavobacterium_frigidarium_S12_bc09_testmultiplegenomes (TheMEMOLab/SalmonMicrobialGenomeAtlas_SMGA): Tryptophan metabolism
Organism: Flavobacterium frigidarium
7 reactions and 5 genes.
The model file names no subsystems; reactions are grouped by the subsystem or pathway that their identifiers have in BiGG, VMH, KEGG or MetaCyc, so a group may be only a fragment of its pathway.

reaction | equation | compartment | EC | gene rule | PMID
R_rxn00478: L tryptophan oxygen 2 3 oxidoreductase decyclizing | O2 + L-Tryptophan -> L Formylkynurenine | cytosol | 1.13.11.11, 1.13.11.52 | Flavobacterium_frigidarium_S12_bc09__testmultiplegenomes.RAST.CDS.83 | -
R_rxn00728: L Kynurenine hydrolase | H2O + L Kynurenine <-> H+ + L-Alanine + Anthranilate | cytosol | 3.7.1.3 | Flavobacterium_frigidarium_S12_bc09__testmultiplegenomes.RAST.CDS.2784 | -
R_rxn01438: L Kynurenine NADPH oxygen oxidoreductase 3 hydroxylating | H+ + O2 + NADPH + L Kynurenine -> H2O + NADP+ + 3 Hydroxy L kynurenine | cytosol | 1.14.13.9 | Flavobacterium_frigidarium_S12_bc09__testmultiplegenomes.RAST.CDS.2779 | -
R_rxn01930: 3 Hydroxy L kynurenine hydrolase | H2O + 3 Hydroxy L kynurenine -> H+ + L-Alanine + 3 Hydroxyanthranilate | cytosol | 3.7.1.3 | Flavobacterium_frigidarium_S12_bc09__testmultiplegenomes.RAST.CDS.2784 | -
R_rxn01927: 3 Hydroxyanthranilate oxygen 3 4 oxidoreductase decyclizing | O2 + 3 Hydroxyanthranilate -> H+ + 2 Amino 3 carboxymuconate semialdehyde | cytosol | 1.13.11.6 | Flavobacterium_frigidarium_S12_bc09__testmultiplegenomes.RAST.CDS.25 | -
R_rxn02989: R04293 | 2 Amino 3 carboxymuconate semialdehyde -> H2O + Quinolinate | cytosol | - | unknown gene | -
R_rxn02222: Indole 3 acetamide amidohydrolase | H2O + ind3acam -> Ammonium + Indole 3 acetate | cytosol | 3.5.1.4 | Flavobacterium_frigidarium_S12_bc09__testmultiplegenomes.RAST.CDS.1937 | -